Histidine biosynthesis in Altererythrobacter epoxidivorans CGMCC 1.7731

Genome GCF_001281485.1 (Alphaproteobacteria); 9 of 11 orthologous groups present.

- PrsA, Phosphoribosylpyrophosphate synthetase (COG0462; EC 2.7.6.1): AMC99_RS13120 (WP_061927212.1, 311 aa)
  D-ribose 5-phosphate + ATP = 5-phospho-alpha-D-ribose 1-diphosphate + AMP + H(+)
- HisG, ATP phosphoribosyltransferase (COG0040; EC 2.4.2.17): AMC99_RS02615 (WP_061922419.1, 222 aa)
  1-(5-phospho-beta-D-ribosyl)-ATP + diphosphate = 5-phospho-alpha-D-ribose 1-diphosphate + ATP
- HisI2, Phosphoribosyl-ATP pyrophosphohydrolase (COG0140; EC 3.6.1.31): AMC99_RS02120 (WP_061927573.1, 104 aa)
  1-(5-phospho-beta-D-ribosyl)-ATP + H2O = 1-(5-phospho-beta-D-ribosyl)-5'-AMP + diphosphate + H(+)
- HisI1, Phosphoribosyl-AMP cyclohydrolase (COG0139; EC 3.5.4.19): AMC99_RS05425 (WP_061927758.1, 110 aa)
  1-(5-phospho-beta-D-ribosyl)-5'-AMP + H2O = 1-(5-phospho-beta-D-ribosyl)-5-[(5-phospho-beta-D-ribosylamino)methylideneamino]imidazole-4-carboxamide
- HisA, Phosphoribosylformimino-5-aminoimidazole carboxamide ribonucleotide (ProFAR) isomerase (COG0106; EC 5.3.1.16): AMC99_RS02105 (WP_061927571.1, 243 aa)
  1-(5-phospho-beta-D-ribosyl)-5-[(5-phospho-beta-D-ribosylamino)methylideneamino]imidazole-4-carboxamide = 5-[(5-phospho-1-deoxy-D-ribulos-1-ylimino)methylamino]-1-(5-phospho-beta-D-ribosyl)imidazole-4-carboxamide
- HisF, Imidazole glycerol-phosphate, synthase subunit (COG0107; EC 4.3.2.10): AMC99_RS02115 (WP_061922183.1, 258 aa)
  5-[(5-phospho-1-deoxy-D-ribulos-1-ylimino)methylamino]-1-(5-phospho-beta-D-ribosyl)imidazole-4-carboxamide + L-glutamine = D-erythro-1-(imidazol-4-yl)glycerol 3-phosphate + 5-amino-1-(5-phospho-beta-D-ribosyl)imidazole-4-carboxamide + L-glutamate + H(+)
- HisH, Imidazole glycerol-phosphate synthase, glutamine amidotransferase subunit (COG0118; EC 4.3.2.10): AMC99_RS02100 (WP_061922177.1, 209 aa)
  5-[(5-phospho-1-deoxy-D-ribulos-1-ylimino)methylamino]-1-(5-phospho-beta-D-ribosyl)imidazole-4-carboxamide + L-glutamine = D-erythro-1-(imidazol-4-yl)glycerol 3-phosphate + 5-amino-1-(5-phospho-beta-D-ribosyl)imidazole-4-carboxamide + L-glutamate + H(+)
- HisB2, Imidazole glycerol-phosphate dehydratase (COG0131; EC 4.2.1.19): AMC99_RS02095 (WP_061922174.1, 197 aa)
  D-erythro-1-(imidazol-4-yl)glycerol 3-phosphate = 3-(imidazol-4-yl)-2-oxopropyl phosphate + H2O
- HisD, Histidinol dehydrogenase (COG0141; EC 1.1.1.23): AMC99_RS02610 (WP_061922416.1, 429 aa)
  L-histidinol + 2 NAD(+) + H2O = L-histidine + 2 NADH + 3 H(+)
Not found in this genome: HisB1/GmhB (COG0241), HIS2 (COG1387)
